Phospholipid biosynthesis in Cystobacter fuscus DSM 52655

Genome GCF_002305875.1 (Myxococcota); 7 of 8 orthologous groups present.

- PlsB, Glycerol-3-phosphate O-acyltransferase (COG2937; EC 2.3.1.15): CYFUS_RS21160 (WP_095986877.1, 850 aa)
- PlsC, 1-acyl-sn-glycerol-3-phosphate acyltransferase (COG0204; EC 2.3.1.51): CYFUS_RS05975 (WP_095984352.1, 224 aa), CYFUS_RS06385 (WP_095984424.1, 251 aa), CYFUS_RS11220 (WP_095985217.1, 1469 aa), CYFUS_RS11495 (WP_095985264.1, 267 aa), CYFUS_RS12385 (WP_095985402.1, 284 aa), CYFUS_RS21370 (WP_095986901.1, 262 aa), CYFUS_RS21485 (WP_232537695.1, 134 aa), CYFUS_RS21515 (WP_198316670.1, 546 aa), CYFUS_RS27440 (WP_095987925.1, 260 aa), CYFUS_RS37205 (WP_232537017.1, 268 aa), CYFUS_RS40025 (WP_095989988.1, 861 aa), CYFUS_RS40590 (WP_095992519.1, 445 aa)
- CdsA, CDP-diglyceride synthetase (COG0575; EC 2.7.7.41): CYFUS_RS14370 (WP_095985741.1, 275 aa)
- Cls, Phosphatidylserine/phosphatidylglycerophosphate/cardiolipin synthase (COG1502; EC 2.7.8.8): CYFUS_RS00730 (WP_095983456.1, 418 aa), CYFUS_RS04380 (WP_095991796.1, 208 aa), CYFUS_RS09845 (WP_232537474.1, 425 aa), CYFUS_RS13630 (WP_232537793.1, 413 aa), CYFUS_RS26410 (WP_095987751.1, 590 aa), CYFUS_RS32420 (WP_198316214.1, 606 aa), CYFUS_RS34500 (WP_095989092.1, 564 aa), CYFUS_RS42615 (WP_095990430.1, 305 aa), CYFUS_RS44700 (WP_095990784.1, 423 aa), CYFUS_RS48565 (WP_198316391.1, 364 aa), CYFUS_RS49250 (WP_198316399.1, 409 aa)
- Psd, Phosphatidylserine decarboxylase (COG0688; EC 4.1.1.65): CYFUS_RS20140 (WP_095986702.1, 419 aa), CYFUS_RS26100 (WP_095987696.1, 280 aa)
- PgsA, Phosphatidylglycerophosphate synthase (COG0558; EC 2.7.8.5): CYFUS_RS30440 (WP_095988416.1, 229 aa), CYFUS_RS47945 (WP_232537236.1, 191 aa)
- PgpB, Membrane-associated phospholipid phosphatase (COG0671; EC 3.1.3.27): CYFUS_RS04335 (WP_232537362.1, 245 aa)
Not found in this genome: PgpA (COG1267)
